A KEGG organism pathway
Organism: Quillaja saponaria (soapbark tree) (Eukaryotes > Plants > Eudicots > Quillaja family)
Genes are placed on KEGG's reference pathway by orthology. The organism may not use every step.

Reactions
  L-Leucine <=> 4-Methyl-2-oxopentanoate. L-Leucine + 2-Oxoglutarate <=> 4-Methyl-2-oxopentanoate + L-Glutamate (R01090, EC 2.6.1.42). Catalysed by branched-chain amino acid aminotransferase: O6P43_033946, O6P43_024506, O6P43_019059, O6P43_019060, O6P43_012485, O6P43_031714.
  L-Valine <=> 3-Methyl-2-oxobutanoic acid. L-Valine + 2-Oxoglutarate <=> 3-Methyl-2-oxobutanoic acid + L-Glutamate (R01214, EC 2.6.1.42). Catalysed by branched-chain amino acid aminotransferase: O6P43_033946, O6P43_024506, O6P43_019059, O6P43_019060, O6P43_012485, O6P43_031714.
  L-Isoleucine <=> (S)-3-Methyl-2-oxopentanoic acid. L-Isoleucine + 2-Oxoglutarate <=> (S)-3-Methyl-2-oxopentanoic acid + L-Glutamate (R02199, EC 2.6.1.42). Catalysed by branched-chain amino acid aminotransferase: O6P43_033946, O6P43_024506, O6P43_019059, O6P43_019060, O6P43_012485, O6P43_031714.
  Indolylmethylthiohydroximate => Indolylmethyl-desulfoglucosinolate. Indolylmethylthiohydroximate + UDP-glucose <=> Indolylmethyl-desulfoglucosinolate + UDP (R08164, EC 2.4.1.195). Catalysed by N-hydroxythioamide S-beta-glucosyltransferase: O6P43_025348.
  4-Methylthio-2-oxobutanoic acid => 2-(2'-Methylthio)ethylmalic acid. 4-Methylthio-2-oxobutanoic acid + Acetyl-CoA + H2O <=> 2-(2'-Methylthio)ethylmalic acid + CoA (R08619, EC 2.3.3.17). Catalysed by methylthioalkylmalate synthase 1: O6P43_017013; methylthioalkylmalate synthase 3: O6P43_017014.
  2-(2'-Methylthio)ethylmalic acid <=> 3-(2'-Methylthio)ethylmalic acid (R08620, EC 4.2.1.170). Catalysed by 3-isopropylmalate/(R)-2-methylmalate dehydratase large subunit: O6P43_005917, O6P43_005919.
  2-Oxo-5-methylthiopentanoic acid <=> Homomethionine. 2-Oxo-5-methylthiopentanoic acid + L-Amino acid <=> Homomethionine + 2-Oxo acid (R08622, EC 2.6.1.-). Catalysed by branched-chain amino acid aminotransferase: O6P43_033946, O6P43_024506, O6P43_019059, O6P43_019060, O6P43_012485, O6P43_031714.
  4-Methylthiobutylthiohydroximate => 3-Methylthiopropyl-desulfoglucosinolate. 4-Methylthiobutylthiohydroximate + UDP-glucose <=> 3-Methylthiopropyl-desulfoglucosinolate + UDP (R08668, EC 2.4.1.195). Catalysed by N-hydroxythioamide S-beta-glucosyltransferase: O6P43_025348.
  2-Oxo-5-methylthiopentanoic acid => 2-(3'-Methylthio)propylmalic acid. 2-Oxo-5-methylthiopentanoic acid + Acetyl-CoA + H2O <=> 2-(3'-Methylthio)propylmalic acid + CoA (R08623, EC 2.3.3.17). Catalysed by methylthioalkylmalate synthase 1: O6P43_017013; methylthioalkylmalate synthase 3: O6P43_017014.
  2-(3'-Methylthio)propylmalic acid <=> 3-(3'-Methylthio)propylmalic acid (R08624, EC 4.2.1.170). Catalysed by 3-isopropylmalate/(R)-2-methylmalate dehydratase large subunit: O6P43_005917, O6P43_005919.
  2-Oxo-6-methylthiohexanoic acid <=> Dihomomethionine. 2-Oxo-6-methylthiohexanoic acid + L-Amino acid <=> Dihomomethionine + 2-Oxo acid (R08626, EC 2.6.1.-). Catalysed by branched-chain amino acid aminotransferase: O6P43_033946, O6P43_024506, O6P43_019059, O6P43_019060, O6P43_012485, O6P43_031714.
  2-Oxo-6-methylthiohexanoic acid => 2-(4'-Methylthio)butylmalic acid. 2-Oxo-6-methylthiohexanoic acid + Acetyl-CoA + H2O <=> 2-(4'-Methylthio)butylmalic acid + CoA (R08627, EC 2.3.3.17). Catalysed by methylthioalkylmalate synthase 3: O6P43_017014.
  2-(4'-Methylthio)butylmalic acid <=> 3-(4'-Methylthio)butylmalic acid (R08628, EC 4.2.1.170). Catalysed by 3-isopropylmalate/(R)-2-methylmalate dehydratase large subunit: O6P43_005917, O6P43_005919.
  2-Oxo-7-methylthioheptanoic acid => 2-(5'-Methylthio)pentylmalic acid. 2-Oxo-7-methylthioheptanoic acid + Acetyl-CoA + H2O <=> 2-(5'-Methylthio)pentylmalic acid + CoA (R08631, EC 2.3.3.17). Catalysed by methylthioalkylmalate synthase 3: O6P43_017014.
  2-(5'-Methylthio)pentylmalic acid <=> 3-(5'-Methylthio)pentylmalic acid (R08634, EC 4.2.1.170). Catalysed by 3-isopropylmalate/(R)-2-methylmalate dehydratase large subunit: O6P43_005917, O6P43_005919.
  2-Oxo-8-methylthiooctanoic acid => 2-(6'-Methylthio)hexylmalic acid. 2-Oxo-8-methylthiooctanoic acid + Acetyl-CoA + H2O <=> 2-(6'-Methylthio)hexylmalic acid + CoA (R08640, EC 2.3.3.17). Catalysed by methylthioalkylmalate synthase 3: O6P43_017014.
  2-(6'-Methylthio)hexylmalic acid <=> 3-(6'-Methylthio)hexylmalic acid (R08641, EC 4.2.1.170). Catalysed by 3-isopropylmalate/(R)-2-methylmalate dehydratase large subunit: O6P43_005917, O6P43_005919.
  2-Oxo-9-methylthiononanoic acid => 2-(7'-Methylthio)heptylmalic acid. 2-Oxo-9-methylthiononanoic acid + Acetyl-CoA + H2O <=> 2-(7'-Methylthio)heptylmalic acid + CoA (R08644, EC 2.3.3.17). Catalysed by methylthioalkylmalate synthase 3: O6P43_017014.
  2-(7'-Methylthio)heptylmalic acid <=> 3-(7'-Methylthio)heptylmalic acid (R08645, EC 4.2.1.170). Catalysed by 3-isopropylmalate/(R)-2-methylmalate dehydratase large subunit: O6P43_005917, O6P43_005919.
  Phenylacetothiohydroximate => Benzyl-desulfoglucosinolate. UDP-glucose + Phenylacetothiohydroximate <=> UDP + Desulfoglucotropeolin (R03213, EC 2.4.1.195). Catalysed by N-hydroxythioamide S-beta-glucosyltransferase: O6P43_025348.

This pathway is Glucosinolate biosynthesis - Quillaja saponaria (soapbark tree).
KEGG pathway qsa00966
Class: Metabolism > Biosynthesis of other secondary metabolites
